Selenocysteinyl-tRNA(Sec) biosynthesis in Caulobacter zeae

Class: Aminoacyl-tRNA biosynthesis. Proteins placed by automatic annotation (unreviewed entries).

Sub-pathway: L-seryl-tRNA(Sec) from L-serine and tRNA(Sec)
Step 1 of 1: serine--tRNA ligase (EC 6.1.1.11). Genes: serS (SGCZBJ_02560, A0A2N5DQM1)
  tRNA(Ser) + L-serine + ATP = L-seryl-tRNA(Ser) + AMP + diphosphate + H(+) [RHEA:12292]
  tRNA(Sec) + L-serine + ATP = L-seryl-tRNA(Sec) + AMP + diphosphate + H(+) [RHEA:42580]
